# Solute transport > carrier-mediated transport > IT superfamily > DASS family > dicarboxylate:malate antiporter (DIT)

Organism: Triticum turgidum
Source: MapMan bin assignment (PLAZA 5.0)

Genes assigned to this bin (6):
TRITD5Av1G152610, TRITD7Bv1G112450, TRITD7Av1G128400, TRITD5Bv1G141700, TRITD5Bv1G051180, TRITD5Av1G057270

Identifier: 24.2.7.1.2
Parent bin: Solute transport > carrier-mediated transport > IT superfamily > DASS family
